AGORA2 Enterobacter hormaechei ATCC 49162: Tetrahydrobiopterin metabolism
Organism: Enterobacter hormaechei ATCC 49162
3 reactions and 2 genes.

1. 6, 7-Dihydropteridine Reductase, EC 1.5.1.34
   6,7-dihydrobiopterin + proton + Nicotinamide adenine dinucleotide - reduced -> Nicotinamide adenine dinucleotide + 5,6,7,8-tetrahydrobiopterin  (cytosol)
   Genes: BH712_RS08135
   MetaNetX MNXR97436

2. GTP Cyclohydrolase I, EC 3.5.4.16
   GTP + Water -> 7,8-dihydroneopterin 3-triphosphate(4-) + Formate + proton  (cytosol)
   Genes: 888063.3.2973_1.peg
   Rhea 17476; KEGG R00424; MetaNetX MNXR100453

3. NADPH:6, 7-Dihydropteridine Oxidoreductase Ec:1.5.1.34
   6,7-dihydrobiopterin + proton + Nicotinamide adenine dinucleotide phosphate - reduced -> Nicotinamide adenine dinucleotide phosphate + 5,6,7,8-tetrahydrobiopterin  (cytosol)
   Genes: BH712_RS08135
   MetaNetX MNXR105334